Target: A6KAJ7
Organism: Rattus norvegicus (translated from human by orthology)
Evidence: text mining, prediction, high-throughput screens or automatic expansion of pathway diagrams; not curated as such by hand
Identifier: A6KAJ7

Text-mined or predicted regulation:
- Transcription factors without a cited paper, each regulates transcription of A6KAJ7: A0A8I5ZMQ8, Fos, Prdm14, Runx1, Tp53 [PAZAR, DoRothEA confidence D]; Esr1 [HOCOMOCO, JASPAR, PAZAR, DoRothEA confidence C]; Foxa1, Tfap2c [ARACNe-GTEx, PAZAR, DoRothEA confidence D]; Ncoa3 [ReMap, DoRothEA confidence D]